Protein homeostasis > ubiquitin-proteasome system > ubiquitin-fold protein deconjugation > RUB deconjugation > COP9 signalosome complex > component CSN4
Glycine max, MapMan bin assignment (MapMan store resource 533)

Identifier: 19.2.3.3.1.4
Parent bin: Protein homeostasis > ubiquitin-proteasome system > ubiquitin-fold protein deconjugation > RUB deconjugation > COP9 signalosome complex

Genes assigned to this bin (2):
- LOC100793394 (COP9 signalosome complex subunit 4)
- LOC100819593 (COP9 signalosome complex subunit 4)
